CDP-diacylglycerol biosynthesis in Roseivirga pacifica

Class: Phospholipid metabolism. Proteins placed by automatic annotation (unreviewed entries).

Sub-pathway: CDP-diacylglycerol from sn-glycerol 3-phosphate
Step 3 of 3: phosphatidate cytidylyltransferase (EC 2.7.7.41). Genes: SAMN05216290_1258 (A0A1I0NJK0)
  a 1,2-diacyl-sn-glycero-3-phosphate + CTP + H(+) = a CDP-1,2-diacyl-sn-glycerol + diphosphate [RHEA:16229]
